Chorismate biosynthesis in Clostridium paraputrificum

Class: Metabolic intermediate biosynthesis. Proteins placed by automatic annotation (unreviewed entries).

Sub-pathway: chorismate from D-erythrose 4-phosphate and phosphoenolpyruvate
Step 2 of 7: 3-dehydroquinate synthase (EC 4.2.3.4). Genes: aroB (CP373A1_04195, A0A174UR78)
  7-phospho-2-dehydro-3-deoxy-D-arabino-heptonate = 3-dehydroquinate + phosphate [RHEA:21968]
Step 3 of 7: 3-dehydroquinate dehydratase (EC 4.2.1.10). Genes: aroQ (CP373A1_04165, A0A174URG8)
  3-dehydroquinate = 3-dehydroshikimate + H2O [RHEA:21096]
Step 4 of 7: shikimate dehydrogenase (NADP(+)) (EC 1.1.1.25). Genes: aroE (CP373A1_04175, A0A174UM81)
  shikimate + NADP(+) = 3-dehydroshikimate + NADPH + H(+) [RHEA:17737]
Step 5 of 7: shikimate kinase (EC 2.7.1.71). Genes: aroK (CP373A1_04170, A0A1B8RSN1)
  shikimate + ATP = 3-phosphoshikimate + ADP + H(+) [RHEA:13121]
Step 6 of 7: 3-phosphoshikimate 1-carboxyvinyltransferase (EC 2.5.1.19). Genes: aroA (CP373A1_04190, A0A174UNT5)
  3-phosphoshikimate + phosphoenolpyruvate = 5-O-(1-carboxyvinyl)-3-phosphoshikimate + phosphate [RHEA:21256]
Step 7 of 7: chorismate synthase (EC 4.2.3.5). Genes: aroC (CP373A1_04185, A0A1B8RRZ3)
  5-O-(1-carboxyvinyl)-3-phosphoshikimate = chorismate + phosphate [RHEA:21020]
